LPS lipid A biosynthesis in Paraburkholderia tuberum

Class: Bacterial outer membrane biogenesis. Proteins placed by automatic annotation (unreviewed entries).

Member: UDP-N-acetylglucosamine diphosphorylase (EC 2.7.7.23); glucosamine-1-phosphate N-acetyltransferase (EC 2.3.1.157). Genes: glmU (SAMN05445850_1677, A0A1H1DK66)
  N-acetyl-alpha-D-glucosamine 1-phosphate + UTP + H(+) = UDP-N-acetyl-alpha-D-glucosamine + diphosphate [RHEA:13509]
  alpha-D-glucosamine 1-phosphate + acetyl-CoA = N-acetyl-alpha-D-glucosamine 1-phosphate + CoA + H(+) [RHEA:13725]
Member: UDP-3-O-(3-hydroxymyristoyl)glucosamine N-acyltransferase (EC 2.3.1.191). Genes: lpxD (SAMN05445850_0064, A0A1H0ZJ88)
  a UDP-3-O-[(3R)-3-hydroxyacyl]-alpha-D-glucosamine + a (3R)-hydroxyacyl-[ACP] = a UDP-2-N,3-O-bis[(3R)-3-hydroxyacyl]-alpha-D-glucosamine + holo-[ACP] + H(+) [RHEA:53836]
Member: lipid-A-disaccharide synthase (EC 2.4.1.182). Genes: lpxB (SAMN05445850_0061, A0A1H0ZI06)
  a lipid X + a UDP-2-N,3-O-bis[(3R)-3-hydroxyacyl]-alpha-D-glucosamine = a lipid A disaccharide + UDP + H(+) [RHEA:67828]
